MapMan bin: RNA processing > pre-mRNA splicing > U2-type-intron-specific major spliceosome > U2 small nuclear ribonucleoprotein particle (snRNP) > protein factor (U2A)
Species: Oryza sativa Kitaake
Database: MapMan bin assignment (PLAZA 5.0)
Identifier: 16.2.1.2.1
Parent bin: RNA processing > pre-mRNA splicing > U2-type-intron-specific major spliceosome > U2 small nuclear ribonucleoprotein particle (snRNP)

Genes assigned to this bin (1):
- OsKitaake02g101100
